A KEGG organism pathway
Organism: Salinisphaera sp. LB1 (Prokaryotes > Bacteria > other Gammaproteobacteria > Salinisphaera)
Projected from a reference pathway through KEGG orthologs, so not all of it need apply to this organism.

Interactions and regulation (reference wiring, genes placed by orthology):
- SALB1_1806 [cheA] activates SALB1_1811 [cheY] and SALB1_1810 [cheB]/SALB1_2418 [cheBR] by phosphorylation.
- SALB1_1810 [cheB]/SALB1_2418 [cheBR] activates and inhibits SALB1_2114 [mcp] group (SALB1_2114 [mcp], SALB1_2253 [mcp], SALB1_2267 [mcp], SALB1_0819 [mcp]) by demethylation.
- SALB1_2114 [mcp] group activates the complex of SALB1_1807 [cheW] + SALB1_1806 [cheA].
- SALB1_1811 [cheY] acts indirectly on the complex of SALB1_1836 [fliN] + SALB1_1837 [fliM] + SALB1_1843 [fliG].
- The complex of SALB1_1836 [fliN] + SALB1_1837 [fliM] + SALB1_1843 [fliG] acts indirectly on the complex of SALB1_1804 [motA] + SALB1_1805 [motB]/SALB1_0041 [motB].
- SALB1_1809 [cheD] activates SALB1_2114 [mcp] group.
- SALB1_3278 [cheR]/SALB1_1808 [cheR]/SALB1_2418 [cheBR] activates and inhibits SALB1_2114 [mcp] group by methylation.
- SALB1_1812 [cheZ] inhibits SALB1_1811 [cheY] by dephosphorylation.
- SALB1_1836 [fliN] inhibits SALB1_1811 [cheY] by dephosphorylation.
- D-Ribose activates SALB1_0160 [rbsB] group (SALB1_0160 [rbsB], SALB1_1046 [rbsB], SALB1_1064 [rbsB], SALB1_1447 [rbsB]).

Genes:
- SALB1_2114: Methyl-accepting chemotaxis protein I (serine chemoreceptor protein) [K03406]
- SALB1_2253: Methyl-accepting chemotaxis protein I (serine chemoreceptor protein) [K03406]
- SALB1_2267: Methyl-accepting chemotaxis protein I (serine chemoreceptor protein) [K03406]
- SALB1_0819: Methyl-accepting chemotaxis protein I (serine chemoreceptor protein) [K03406]
- SALB1_0160: Ribose ABC transporter, periplasmic ribose-binding protein RbsB [K10439]
- SALB1_1046: putative fucose ABC transporter, substrate-binding component [K10439]
- SALB1_1064: Xylose ABC transporter, periplasmic xylose-binding protein XylF [K10439]
- SALB1_1447: Inositol transport system sugar-binding protein [K10439]
- SALB1_1806: Signal transduction histidine kinase CheA [K03407; EC 2.7.13.3]
- SALB1_1807: Positive regulator of CheA protein activity (CheW) [K03408]
- SALB1_1811: Chemotaxis regulator - transmits chemoreceptor signals to flagelllar motor components CheY [K03413]
- SALB1_1812: Chemotaxis response - phosphatase CheZ [K03414]
- SALB1_1810: Chemotaxis response regulator protein-glutamate methylesterase CheB [K03412; EC 3.1.1.61, 3.5.1.44]
- SALB1_2418: Chemotaxis protein methyltransferase CheR [K13924; EC 2.1.1.80, 3.1.1.61]
- SALB1_1809: Chemotaxis protein CheD [K03411; EC 3.5.1.44]
- SALB1_3278: Chemotaxis protein methyltransferase CheR [K00575; EC 2.1.1.80]
- SALB1_1808: Chemotaxis protein methyltransferase CheR [K00575; EC 2.1.1.80]
- SALB1_1843: Flagellar motor switch protein FliG [K02410]
- SALB1_1837: Flagellar motor switch protein FliM [K02416]
- SALB1_1836: Flagellar motor switch protein FliN [K02417]
- SALB1_1804: Flagellar motor rotation protein MotA [K02556]
- SALB1_1805: Flagellar motor rotation protein MotB [K02557]
- SALB1_0041: Flagellar motor rotation protein MotB [K02557]

Name of this pathway: Bacterial chemotaxis - Salinisphaera sp. LB1
KEGG pathway saln02030
Class: Cellular Processes > Cell motility
